DNA damage response > homologous recombination repair (HR) > exonuclease (EXO1)
Selaginella moellendorffii, MapMan bin assignment (PLAZA 5.0)

Identifier: 14.3.4
Parent bin: DNA damage response > homologous recombination repair (HR)

Genes assigned to this bin (1):
- SMO174G0195
